A KEGG organism pathway
Organism: Blautia wexlerae (Prokaryotes > Bacteria > Clostridia > Blautia)
Genes are placed on KEGG's reference pathway by orthology. The organism may not use every step.

Interactions and regulation (reference wiring, genes placed by orthology):
Key: -> activation, -| inhibition, => induced expression, =| repressed expression, --- binding, -+- dissociation, ..> indirect effect, -/- lost interaction, ... state change.
NQ550_05675 [agrD] is linked to NQ550_10120 [agrC] via AIP-1/AIP-2/AIP-3
NQ550_10120 [agrC] -> NQ550_10110 [agrA] (phosphorylation)
NQ550_10110 [agrA] => NQ550_10110 [agrA]; NQ550_10120 [agrC]; NQ550_05675 [agrD]
NQ550_07250 [luxS] is linked to R-THMF (relation type not given)
NQ550_12625 [nisK]/NQ550_19690 [nisK]/NQ550_21765 [nisK] -> NQ550_12630 [nisR]/NQ550_19685 [nisR]/NQ550_21770 [nisR] (phosphorylation)
NQ550_12630 [nisR]/NQ550_19685 [nisR]/NQ550_21770 [nisR] => NQ550_12625 [nisK]/NQ550_19690 [nisK]/NQ550_21765 [nisK]; NQ550_12630 [nisR]/NQ550_19685 [nisR]/NQ550_21770 [nisR]; NQ550_19680 [nisI]; NQ550_16565 [nisF]/NQ550_19665 [nisF]; NQ550_19670 [nisE]; NQ550_19675 [nisG]

Genes:
NQ550_07250: S-ribosylhomocysteine lyase [K07173; EC 4.4.1.21]
trpE (NQ550_15015): anthranilate synthase component I [K01657; EC 4.1.3.27]
NQ550_15010: aminodeoxychorismate/anthranilate synthase component II [K01658; EC 4.1.3.27]
NQ550_01975: 3-deoxy-7-phosphoheptulonate synthase [K01626; EC 2.5.1.54]
NQ550_14185: 3-deoxy-7-phosphoheptulonate synthase [K01626; EC 2.5.1.54]
NQ550_07380: response regulator transcription factor [K07667]
NQ550_16905: ABC transporter substrate-binding protein [K01999]
NQ550_16900: branched-chain amino acid ABC transporter permease [K01997]
NQ550_16895: branched-chain amino acid ABC transporter permease [K01998]
NQ550_16890: ABC transporter ATP-binding protein [K01995]
NQ550_16885: ABC transporter ATP-binding protein [K01996]
NQ550_16045: AMP-binding protein [K01897; EC 6.2.1.3]
ribD (NQ550_13955): bifunctional diaminohydroxyphosphoribosylaminopyrimidine deaminase/5-amino-6-(5-phosphoribosylamino)uracil reductase RibD [K11752; EC 3.5.4.26, 1.1.1.193]
NQ550_02505: DMT family transporter [K09936]
NQ550_05675: cyclic lactone autoinducer peptide [K07800]
NQ550_06800: accessory gene regulator
NQ550_10120: GHKL domain-containing protein [K07706; EC 2.7.13.3]
NQ550_10110: LytTR family DNA-binding domain-containing protein [K07707]
NQ550_19300: ABC transporter permease [K15581]
NQ550_19290: ABC transporter ATP-binding protein [K15583]
NQ550_00485: ATP-binding cassette domain-containing protein [K10823]
NQ550_19285: ABC transporter ATP-binding protein [K10823]
NQ550_00475: ABC transporter substrate-binding protein [K02035]
NQ550_00815: ABC transporter substrate-binding protein [K02035]
NQ550_00490: ABC transporter permease [K02033]
NQ550_00805: ABC transporter permease [K02033]
NQ550_16135: ABC transporter permease [K02033]
NQ550_00495: ABC transporter permease [K02034]
NQ550_00810: ABC transporter permease [K02034]
NQ550_16130: ABC transporter permease [K02034]
NQ550_00480: ABC transporter ATP-binding protein [K02031]
NQ550_00820: ABC transporter ATP-binding protein [K02031]
NQ550_16120: ABC transporter ATP-binding protein [K02031]
NQ550_18075: ABC transporter ATP-binding protein [K02031]
NQ550_00825: ATP-binding cassette domain-containing protein [K02032]
NQ550_16115: dipeptide/oligopeptide/nickel ABC transporter ATP-binding protein [K02032]
NQ550_18070: dipeptide ABC transporter ATP-binding protein [K02032]
NQ550_12535: protein translocase subunit SecDF [K12257]
secE (NQ550_21110): preprotein translocase subunit SecE [K03073]
secG (NQ550_06230): preprotein translocase subunit SecG [K03075]
secY (NQ550_15190): preprotein translocase subunit SecY [K03076]
yajC (NQ550_11740): preprotein translocase subunit YajC [K03210]
secA (NQ550_18165): preprotein translocase subunit SecA [K03070; EC 7.4.2.8]
ftsY (NQ550_07620): signal recognition particle-docking protein FtsY [K03110]
ffh (NQ550_07695): signal recognition particle protein [K03106; EC 3.6.5.4]
spo0A (NQ550_14220): sporulation transcription factor Spo0A [K07699]
NQ550_12625: HAMP domain-containing histidine kinase [K20487; EC 2.7.13.3]
NQ550_19690: HAMP domain-containing histidine kinase [K20487; EC 2.7.13.3]
NQ550_21765: HAMP domain-containing histidine kinase [K20487; EC 2.7.13.3]
NQ550_12630: response regulator transcription factor [K20488]
NQ550_19685: response regulator transcription factor [K20488]
NQ550_21770: response regulator transcription factor [K20488]
NQ550_19680: NisI/SpaI family lantibiotic immunity lipoprotein [K20489]
NQ550_16565: ATP-binding cassette domain-containing protein [K20490]
NQ550_19665: lantibiotic protection ABC transporter ATP-binding protein [K20490]
NQ550_19670: lantibiotic immunity ABC transporter MutE/EpiE family permease subunit [K20491]
NQ550_19675: lantibiotic immunity ABC transporter MutG family permease subunit [K20492]

The pathway described above: Quorum sensing - Blautia wexlerae
KEGG pathway bwx02024
Class: Cellular Processes > Cellular community - prokaryotes

Quorum sensing (QS) is a regulatory system that allows bacteria to share information about cell density and adjust gene expression accordingly. All QS bacteria produce and release chemical signal molecules called autoinducers (AIs) that increase in concentration as a function of cell density. The most commonly studied AIs belong to one of the following three categories: acylated homoserine lactones, also referred to as AI-1, used by Gram-negative bacteria; peptide signals, used by Gram-positive bacteria; and AI-2, used by both Gram-negative and Gram-positive bacteria. QS can be divided into at least 4 steps: production of AIs by the bacterial cell; release of AIs, either actively or passively, into the surrounding environment; recognition of AIs by specific receptors; and leading to changes in gene regulation once they exceed a threshold concentration. The processes controlled by QS include virulence, competence, conjugation, antibiotic production, motility, sporulation, and biofilm formation.
